Organism: Burkholderia pseudomallei 1026b. Proteins placed by automatic annotation (unreviewed entries).

Sub-pathway: phosphatidylethanolamine from CDP-diacylglycerol
Step 2 of 2: phosphatidylserine decarboxylase (EC 4.1.1.65). Genes: psd (BP1026B_I2357, A0A0H3HRT3)
  a 1,2-diacyl-sn-glycero-3-phospho-L-serine + H(+) = a 1,2-diacyl-sn-glycero-3-phosphoethanolamine + CO2 [RHEA:20828]

Pathway: phosphatidylethanolamine biosynthesis (phospholipid metabolism) in Burkholderia pseudomallei 1026b.
